MapMan bin: RNA processing > organelle machinery > ribonuclease activities > endoribonuclease (CSP41)
Species: Chlamydomonas reinhardtii
Database: MapMan bin assignment (PLAZA 5.0)
Identifier: 16.11.1.5
Parent bin: RNA processing > organelle machinery > ribonuclease activities

Genes assigned to this bin (2):
- CHLRE_10g435800v5 (uncharacterized protein)
- CHLRE_10g440050v5 (uncharacterized protein)
